Clusters of the STRING functional association network
Organism: Eucalyptus grandis

TIM23 mitochondrial import inner membrane translocase complex: EUGRSUZ_L00545, EUGRSUZ_K03259, EUGRSUZ_J01186, EUGRSUZ_H00599, EUGRSUZ_H00433, A0A059BF60, EUGRSUZ_G02806, EUGRSUZ_F00651, EUGRSUZ_F02057, EUGRSUZ_F03503, EUGRSUZ_F03162, EUGRSUZ_F03519, EUGRSUZ_D01510, EUGRSUZ_B01552, EUGRSUZ_B01693, A0A059D3T9, EUGRSUZ_A00221, EUGRSUZ_A01173
TIM23 mitochondrial import inner membrane translocase complex: EUGRSUZ_L00545, EUGRSUZ_H00599, EUGRSUZ_H00433, A0A059BF60, EUGRSUZ_G02806, EUGRSUZ_F02057, EUGRSUZ_F03162, EUGRSUZ_F03519, EUGRSUZ_D01510, EUGRSUZ_B01552, EUGRSUZ_B01693, A0A059D3T9
TIM23 mitochondrial import inner membrane translocase complex: A0A059BF60, EUGRSUZ_F02057, EUGRSUZ_F03162, EUGRSUZ_F03519, EUGRSUZ_D01510, EUGRSUZ_B01693
Tim10-like, and TIM22 mitochondrial import inner membrane insertion complex: EUGRSUZ_L00349, EUGRSUZ_K02762, EUGRSUZ_B00077, EUGRSUZ_B02289, EUGRSUZ_A01265, EUGRSUZ_A02439
Eukaryotic porin, and SAM complex: EUGRSUZ_K01430, EUGRSUZ_J00180, EUGRSUZ_J00343, EUGRSUZ_J00580, EUGRSUZ_J02133, EUGRSUZ_J02555, EUGRSUZ_I00711, EUGRSUZ_I02018, EUGRSUZ_H01482, EUGRSUZ_G01942, EUGRSUZ_G02544, EUGRSUZ_F02253, EUGRSUZ_C00132, EUGRSUZ_C00165, EUGRSUZ_B00430, EUGRSUZ_B01990
Outer mitochondrial membrane protein complex, and Porin, eukaryotic type: EUGRSUZ_K01430, EUGRSUZ_J00180, EUGRSUZ_J00343, EUGRSUZ_J00580, EUGRSUZ_I00711, EUGRSUZ_H01482, EUGRSUZ_C00132, EUGRSUZ_C00165, EUGRSUZ_B00430, EUGRSUZ_B01990
Outer mitochondrial membrane protein complex: EUGRSUZ_K01430, EUGRSUZ_J00180, EUGRSUZ_J00343, EUGRSUZ_J00580, EUGRSUZ_C00132
Photosystem: EUGRSUZ_K00389, EUGRSUZ_K00947, EUGRSUZ_K01362, EUGRSUZ_K01424, EUGRSUZ_K01909, PsbA, A0A059A3M9, A0A059A5T2, EUGRSUZ_K02983, EUGRSUZ_J01096, EUGRSUZ_J02958, EUGRSUZ_I01025, EUGRSUZ_I02677, EUGRSUZ_H00828, EUGRSUZ_H01947, EUGRSUZ_H03534, EUGRSUZ_G00777, PsbF, EUGRSUZ_G03060, EUGRSUZ_F00228, EUGRSUZ_F01077, EUGRSUZ_F01447, EUGRSUZ_F01309, EUGRSUZ_F03186, EUGRSUZ_F03038, PsbH, EUGRSUZ_F03789, EUGRSUZ_F03646, EUGRSUZ_F04099, EUGRSUZ_E02381, EUGRSUZ_E02404, EUGRSUZ_D00321, EUGRSUZ_D00320, EUGRSUZ_D00322, EUGRSUZ_D00319, EUGRSUZ_D00854, EUGRSUZ_C00835, EUGRSUZ_B00523, EUGRSUZ_B01088, EUGRSUZ_B01572, EUGRSUZ_B01493, EUGRSUZ_B02051, EUGRSUZ_B02162, PsbC, EUGRSUZ_B03236, EUGRSUZ_B03494, EUGRSUZ_B03692, EUGRSUZ_B03824, PsbB, EUGRSUZ_A01047, EUGRSUZ_A01999, EUGRSUZ_A02039, EUGRSUZ_A01995
Photosystem I, and Electron transporter, transferring electrons within the cyclic electron transport pathway of photosynthesis activity: EUGRSUZ_K00389, EUGRSUZ_K01362, EUGRSUZ_K01909, PsbA, A0A059A3M9, A0A059A5T2, EUGRSUZ_K02983, EUGRSUZ_J01096, EUGRSUZ_J02958, EUGRSUZ_I01025, EUGRSUZ_I02677, EUGRSUZ_H00828, EUGRSUZ_H01947, EUGRSUZ_H03534, EUGRSUZ_G00777, PsbF, EUGRSUZ_G03060, EUGRSUZ_F00228, EUGRSUZ_F01077, EUGRSUZ_F01309, EUGRSUZ_F03038, PsbH, EUGRSUZ_F03646, EUGRSUZ_F04099, EUGRSUZ_E02381, EUGRSUZ_E02404, EUGRSUZ_D00321, EUGRSUZ_D00320, EUGRSUZ_D00322, EUGRSUZ_D00319, EUGRSUZ_D00854, EUGRSUZ_C00835, EUGRSUZ_B00523, EUGRSUZ_B01088, EUGRSUZ_B01572, EUGRSUZ_B01493, EUGRSUZ_B02051, EUGRSUZ_B02162, PsbC, EUGRSUZ_B03494, EUGRSUZ_B03692, EUGRSUZ_B03824, PsbB, EUGRSUZ_A01047, EUGRSUZ_A01999, EUGRSUZ_A02039, EUGRSUZ_A01995
Photosystem II: EUGRSUZ_K01909, PsbA, EUGRSUZ_K02983, EUGRSUZ_I01025, EUGRSUZ_I02677, EUGRSUZ_H01947, EUGRSUZ_G00777, PsbF, EUGRSUZ_F01077, EUGRSUZ_F01309, PsbH, EUGRSUZ_F04099, EUGRSUZ_E02404, EUGRSUZ_D00321, EUGRSUZ_D00322, EUGRSUZ_D00319, EUGRSUZ_D00854, EUGRSUZ_C00835, EUGRSUZ_B01572, EUGRSUZ_B01493, EUGRSUZ_B02051, PsbC, EUGRSUZ_B03692, PsbB, EUGRSUZ_A02039
Photosystem II: PsbA, EUGRSUZ_K02983, EUGRSUZ_I01025, EUGRSUZ_I02677, EUGRSUZ_H01947, EUGRSUZ_G00777, PsbF, EUGRSUZ_F01077, EUGRSUZ_F01309, PsbH, EUGRSUZ_F04099, EUGRSUZ_D00854, EUGRSUZ_C00835, EUGRSUZ_B01572, EUGRSUZ_B01493, EUGRSUZ_B02051, PsbC, EUGRSUZ_B03692, PsbB, EUGRSUZ_A02039
Mixed, incl. Electron transporter, transferring electrons within the cyclic electron transport pathway of photosynthesis activity, and Phosphate ion binding: PsbA, EUGRSUZ_K02983, EUGRSUZ_I01025, EUGRSUZ_H01947, PsbF, EUGRSUZ_F01309, PsbH, EUGRSUZ_F04099, EUGRSUZ_D00854, EUGRSUZ_C00835, EUGRSUZ_B01572, EUGRSUZ_B02051, PsbC, PsbB, EUGRSUZ_A02039
Electron transporter, transferring electrons within the cyclic electron transport pathway of photosynthesis activity, and Phosphate ion binding: PsbA, EUGRSUZ_K02983, EUGRSUZ_I01025, EUGRSUZ_H01947, PsbF, PsbH, EUGRSUZ_D00854, PsbC, PsbB, EUGRSUZ_A02039
Photosynthetic reaction centre protein, and Photosystem II protein: PsbA, EUGRSUZ_H01947, PsbF, PsbC, PsbB
Mixed, incl. Reaction center, and Phosphate ion binding: EUGRSUZ_F01309, EUGRSUZ_F04099, EUGRSUZ_C00835, EUGRSUZ_B01572, EUGRSUZ_B02051
Photosystem I reaction center, and Response to low light intensity stimulus: EUGRSUZ_K00389, EUGRSUZ_K01362, A0A059A3M9, A0A059A5T2, EUGRSUZ_J01096, EUGRSUZ_J02958, EUGRSUZ_H00828, EUGRSUZ_H03534, EUGRSUZ_F00228, EUGRSUZ_F03038, EUGRSUZ_F03646, EUGRSUZ_B00523, EUGRSUZ_B01088, EUGRSUZ_B02162, EUGRSUZ_B03494, EUGRSUZ_B03824
Photosystem I reaction center, and Response to low light intensity stimulus: EUGRSUZ_K00389, EUGRSUZ_K01362, A0A059A3M9, A0A059A5T2, EUGRSUZ_J01096, EUGRSUZ_F00228, EUGRSUZ_F03646, EUGRSUZ_B00523, EUGRSUZ_B01088, EUGRSUZ_B02162, EUGRSUZ_B03494
Response to low light intensity stimulus, and Photosystem I psaG / psaK: EUGRSUZ_K01362, EUGRSUZ_J01096, EUGRSUZ_F03646, EUGRSUZ_B00523, EUGRSUZ_B03494
PsbP: EUGRSUZ_K01671, EUGRSUZ_H01287, EUGRSUZ_H04455, EUGRSUZ_H05122, EUGRSUZ_G01203, EUGRSUZ_G02593, EUGRSUZ_G02904, EUGRSUZ_F01822, EUGRSUZ_F02746, EUGRSUZ_B01933
PsbP: EUGRSUZ_K01671, EUGRSUZ_H04455, EUGRSUZ_G02593, EUGRSUZ_G02904, EUGRSUZ_F01822
Mixed, incl. Photosynthetic electron transport in photosystem I, and Tyrosine phosphatase family: EUGRSUZ_L02133, EUGRSUZ_K01497, EUGRSUZ_K02485, EUGRSUZ_K02487, EUGRSUZ_J01847, EUGRSUZ_I00381, EUGRSUZ_I00205, EUGRSUZ_I01655, EUGRSUZ_H00220, EUGRSUZ_H04606, EUGRSUZ_G02161, EUGRSUZ_G02488, EUGRSUZ_G02907, EUGRSUZ_F00997, EUGRSUZ_F02062, EUGRSUZ_F03055, EUGRSUZ_F03957, EUGRSUZ_F03852, EUGRSUZ_E03975, EUGRSUZ_C02841, EUGRSUZ_C02852, EUGRSUZ_C03307, EUGRSUZ_B01414, EUGRSUZ_B02658, EUGRSUZ_A01094, EUGRSUZ_A00992
Mixed, incl. Photosynthetic electron transport in photosystem I, and Adrenodoxin: EUGRSUZ_L02133, EUGRSUZ_K01497, EUGRSUZ_K02485, EUGRSUZ_K02487, EUGRSUZ_J01847, EUGRSUZ_I00381, EUGRSUZ_I00205, EUGRSUZ_H00220, EUGRSUZ_H04606, EUGRSUZ_G02161, EUGRSUZ_G02488, EUGRSUZ_G02907, EUGRSUZ_F00997, EUGRSUZ_F02062, EUGRSUZ_F03055, EUGRSUZ_F03957, EUGRSUZ_F03852, EUGRSUZ_C02841, EUGRSUZ_C02852, EUGRSUZ_C03307
Mixed, incl. Photosynthetic electron transport in photosystem I, and Nitrite reductase complex [NAD(P)H]: EUGRSUZ_K01497, EUGRSUZ_K02487, EUGRSUZ_J01847, EUGRSUZ_I00381, EUGRSUZ_I00205, EUGRSUZ_H00220, EUGRSUZ_H04606, EUGRSUZ_G02161, EUGRSUZ_G02488, EUGRSUZ_G02907, EUGRSUZ_F00997, EUGRSUZ_F03055, EUGRSUZ_F03957, EUGRSUZ_F03852, EUGRSUZ_C03307
Photosynthetic electron transport in photosystem I, and Nitrite reductase complex [NAD(P)H]: EUGRSUZ_K01497, EUGRSUZ_K02487, EUGRSUZ_H00220, EUGRSUZ_G02161, EUGRSUZ_G02488, EUGRSUZ_G02907, EUGRSUZ_F00997, EUGRSUZ_F03055, EUGRSUZ_F03957, EUGRSUZ_C03307
Photosynthetic electron transport in photosystem I: EUGRSUZ_K01497, EUGRSUZ_H00220, EUGRSUZ_G02161, EUGRSUZ_F03055, EUGRSUZ_F03957
Formation of cytoplasmic translation initiation complex, and Eukaryotic translation initiation factor SUI1: A0A058ZRA9, A0A058ZSI5, EUGRSUZ_K00804, EUGRSUZ_K00655, EUGRSUZ_J02249, EUGRSUZ_I01053, EUGRSUZ_I02041, EUGRSUZ_H00462, EUGRSUZ_H03271, EUGRSUZ_G02978, EUGRSUZ_G02987, EUGRSUZ_G02983, EUGRSUZ_F00759, EUGRSUZ_F01622, EUGRSUZ_F02897, EUGRSUZ_F02830, EUGRSUZ_F03432, EUGRSUZ_F03466, EUGRSUZ_F03737, EUGRSUZ_D00614, EUGRSUZ_C02897, EUGRSUZ_C03197, EUGRSUZ_C04245, A0A059D388, A0A059D3V3, EUGRSUZ_B02106, EUGRSUZ_A01082, EUGRSUZ_A02306, EUGRSUZ_A02510
Mixed, incl. Uncharacterised protein family Ycf2, and CemA family: EUGRSUZ_L00641, EUGRSUZ_K01772, NdhH, EUGRSUZ_K02568, Ycf3, EUGRSUZ_J01622, EUGRSUZ_J02391, EUGRSUZ_J02700, EUGRSUZ_I00019, EUGRSUZ_I00197, NdhB, EUGRSUZ_I02538, EUGRSUZ_I02539, EUGRSUZ_I02540, Ycf2, EUGRSUZ_G00737, NdhF, EUGRSUZ_G02081, CemA, Ycf4, EUGRSUZ_E02607, matK, matK-2, EUGRSUZ_D01725, RpoB, EUGRSUZ_A00289
Mixed, incl. CemA family, and Ycf4: EUGRSUZ_K01772, NdhH, Ycf3, EUGRSUZ_I00197, NdhB, EUGRSUZ_I02538, EUGRSUZ_I02539, EUGRSUZ_I02540, Ycf2, NdhF, CemA, Ycf4, EUGRSUZ_E02607, matK, RpoB
Formation of cytoplasmic translation initiation complex: A0A058ZSI5, EUGRSUZ_K00655, EUGRSUZ_J02249, EUGRSUZ_I02041, EUGRSUZ_H00462, EUGRSUZ_H03271, EUGRSUZ_G02987, EUGRSUZ_G02983, EUGRSUZ_F01622, EUGRSUZ_F02897, EUGRSUZ_F02830, EUGRSUZ_F03737, EUGRSUZ_D00614, EUGRSUZ_C02897, EUGRSUZ_C03197, A0A059D388, EUGRSUZ_B02106, EUGRSUZ_A02306, EUGRSUZ_A02510
Mixed, incl. Ycf4, and NADH-quinone oxidoreductase, subunit D: NdhH, NdhB, Ycf2, NdhF, CemA, Ycf4, RpoB
CemA family, and Ycf4: EUGRSUZ_K01772, EUGRSUZ_I00197, EUGRSUZ_I02538, EUGRSUZ_I02539, EUGRSUZ_I02540
Mixed, incl. Glycosyl transferase family 41, and Uncharacterised protein family Ycf2: EUGRSUZ_L00641, EUGRSUZ_K02568, EUGRSUZ_J01622, EUGRSUZ_J02391, EUGRSUZ_J02700, EUGRSUZ_I00019, EUGRSUZ_G02081, matK-2, EUGRSUZ_D01725, EUGRSUZ_A00289
Glycosyl transferase family 41, and Domain X: EUGRSUZ_L00641, EUGRSUZ_K02568, EUGRSUZ_J02391, matK-2, EUGRSUZ_D01725
Formation of cytoplasmic translation initiation complex: EUGRSUZ_J02249, EUGRSUZ_I02041, EUGRSUZ_H00462, EUGRSUZ_H03271, EUGRSUZ_G02987, EUGRSUZ_F02897, EUGRSUZ_F02830, EUGRSUZ_F03737, EUGRSUZ_D00614, EUGRSUZ_C02897, EUGRSUZ_B02106, EUGRSUZ_A02306, EUGRSUZ_A02510
Mixed, incl. Photosystem II repair, and Plastid translation: EUGRSUZ_K03198, EUGRSUZ_J01861, EUGRSUZ_J02496, EUGRSUZ_I01792, EUGRSUZ_H01479, EUGRSUZ_H01941, EUGRSUZ_H03311, EUGRSUZ_H04456, EUGRSUZ_H04690, EUGRSUZ_G03205, EUGRSUZ_G03266, EUGRSUZ_F00601, EUGRSUZ_E00015, EUGRSUZ_A01447
Photosystem II repair, and Chloroplast thylakoid membrane: EUGRSUZ_I01792, EUGRSUZ_H04456, EUGRSUZ_H04690, EUGRSUZ_G03205, EUGRSUZ_F00601
Eukaryotic translation initiation factor 3 complex, eIF3e, and Translation initiation factor binding: EUGRSUZ_J02249, EUGRSUZ_H03271, EUGRSUZ_F02830, EUGRSUZ_F03737, EUGRSUZ_A02306, EUGRSUZ_A02510
Mixed, incl. Photosystem stoichiometry adjustment, and Peroxiredoxin-like 2A/B/C: EUGRSUZ_K03198, EUGRSUZ_J01861, EUGRSUZ_J02496, EUGRSUZ_H01941, EUGRSUZ_G03266, EUGRSUZ_A01447
Iron-sulfur cluster assembly, and Glutaredoxin, PICOT-like: EUGRSUZ_K00054, EUGRSUZ_K00210, EUGRSUZ_K00886, EUGRSUZ_K00566, A0A059A2F3, A0A059A3C9, EUGRSUZ_K02044, EUGRSUZ_K02311, EUGRSUZ_K02721, EUGRSUZ_K02839, EUGRSUZ_K02975, EUGRSUZ_J00305, EUGRSUZ_J00259, EUGRSUZ_J00852, EUGRSUZ_J01497, EUGRSUZ_I00245, EUGRSUZ_I00313, EUGRSUZ_I00651, EUGRSUZ_I01018, EUGRSUZ_I01560, EUGRSUZ_I02444, EUGRSUZ_H00596, EUGRSUZ_H00910, EUGRSUZ_H02451, EUGRSUZ_H02476, EUGRSUZ_G00348, NFU4, EUGRSUZ_F00042, EUGRSUZ_F02016, EUGRSUZ_F02880, EUGRSUZ_F03000, EUGRSUZ_F03079, EUGRSUZ_F04458, EUGRSUZ_E00523, EUGRSUZ_E00301, EUGRSUZ_E04076, EUGRSUZ_D00987, EUGRSUZ_D00992, EUGRSUZ_D00629, NBP35, EUGRSUZ_D00994, EUGRSUZ_D01441, EUGRSUZ_D02019, EUGRSUZ_D02638, EUGRSUZ_C02279, EUGRSUZ_C02388, A0A059CW20, ISU1, EUGRSUZ_B00568, EUGRSUZ_B01526, EUGRSUZ_B01818, EUGRSUZ_B03759, EUGRSUZ_A02558, EUGRSUZ_A02995
Iron-sulfur cluster assembly, and Cysteine catabolic process: EUGRSUZ_K00054, EUGRSUZ_K00210, EUGRSUZ_K00886, EUGRSUZ_K00566, A0A059A2F3, A0A059A3C9, EUGRSUZ_K02839, EUGRSUZ_J00305, EUGRSUZ_J00259, EUGRSUZ_I00313, EUGRSUZ_I00651, EUGRSUZ_I01018, EUGRSUZ_H00596, EUGRSUZ_H00910, EUGRSUZ_H02451, EUGRSUZ_H02476, EUGRSUZ_G00348, NFU4, EUGRSUZ_F00042, EUGRSUZ_F03000, EUGRSUZ_F04458, EUGRSUZ_E00523, EUGRSUZ_E00301, EUGRSUZ_E04076, EUGRSUZ_D02019, EUGRSUZ_C02388, ISU1, EUGRSUZ_B00568, EUGRSUZ_B01818, EUGRSUZ_B03759, EUGRSUZ_A02558
